DNA replication in Trichophyton tonsurans CBS 112818

Class: Genetic information processing. Proteins placed by automatic annotation (unreviewed entries).

Member: ribonucleoside-diphosphate reductase (EC 1.17.4.1). Genes: TESG_01506 (F2RRR9)
  a 2'-deoxyribonucleoside 5'-diphosphate + [thioredoxin]-disulfide + H2O = a ribonucleoside 5'-diphosphate + [thioredoxin]-dithiol [RHEA:23252]
